Sulfur relay system - Corynebacterium maris
KEGG pathway cmd04122
Organism: Corynebacterium maris (Prokaryotes > Bacteria > Actinomycetota > Corynebacterium)
Genes are placed on KEGG's reference pathway by orthology. The organism may not use every step.
Class: Genetic Information Processing > Folding, sorting and degradation

Interactions and regulation (reference wiring, genes placed by orthology)
  Key: -> activation, -| inhibition, => induced expression, =| repressed expression, --- binding, -+- dissociation, ..> indirect effect, -/- lost interaction, ... state change.
  B841_01345 [iscS]/B841_05845 [iscS] -> B841_03215 [TST]/B841_07665 [TST]/B841_11635 [TST]
  B841_01240 [moaD] --- B841_01220 [moeZR]/B841_08250 [moeZR]
  B841_01240 [moaD] -> B841_01225 [MOCS2B]
  B841_01345 [iscS]/B841_05845 [iscS] -> B841_01220 [moeZR]/B841_08250 [moeZR]

Genes
  B841_01345: cysteine desulfurase [K04487; EC 2.8.1.7]
  B841_05845: cysteine desulfurase [K04487; EC 2.8.1.7]
  B841_03215: thiosulfate sulfurtransferase [K01011; EC 2.8.1.1, 2.8.1.2]
  B841_07665: thiosulfate sulfurtransferase [K01011; EC 2.8.1.1, 2.8.1.2]
  B841_11635: thiosulfate sulfurtransferase [K01011; EC 2.8.1.1, 2.8.1.2]
  mnmA (B841_05855): tRNA-specific 2-thiouridylase MnmA [K00566; EC 2.8.1.13]
  B841_01225: molybdopterin synthase, large subunit [K03635; EC 2.8.1.12]
  moaA (B841_05710): molybdenum cofactor biosynthesis protein A [K03639; EC 4.1.99.22]
  B841_01240: molybdopterin biosynthesis protein MoaD2 [K03636]
  B841_01220: molybdopterin biosynthesis protein MoeB [K21147; EC 2.7.7.80, 2.7.7.-, 2.8.1.11, 2.8.1.-]
  B841_08250: thiamine biosynthesis protein ThiF [K21147; EC 2.7.7.80, 2.7.7.-, 2.8.1.11, 2.8.1.-]
  B841_05700: molybdenum cofactor biosynthesis protein [K03637; EC 4.6.1.17]
  B841_08240: putative sulfur transfer protein [K03154]
